Purine biosynthesis in Sulfuriroseicoccus oceanibius T37

Genome GCF_010681825.2 (Verrucomicrobiota); 16 of 20 orthologous groups present.

- PurF, Glutamine phosphoribosylpyrophosphate amidotransferase (COG0034; EC 2.4.2.14): G3M56_RS09455 (WP_164362548.1, 641 aa)
- PurD, Phosphoribosylamine-glycine ligase (COG0151; EC 6.3.4.13): G3M56_RS08405 (WP_164363585.1, 418 aa)
- PurN, Folate-dependent phosphoribosylglycinamide formyltransferase (COG0299; EC 2.1.2.2): G3M56_RS07665 (WP_235203315.1, 371 aa)
- PurU, Formyltetrahydrofolate hydrolase (COG0788; EC 3.5.1.10): G3M56_RS03165 (WP_164363231.1, 285 aa)
- PurL1, Phosphoribosylformylglycinamidine (FGAM) synthase, synthetase domain (COG0046; EC 6.3.5.3): G3M56_RS09470 (WP_164362542.1, 806 aa)
- PurL2, Phosphoribosylformylglycinamidine (FGAM) synthase, glutamine amidotransferase domain (COG0047; EC 6.3.5.3): G3M56_RS09465 (WP_164362544.1, 239 aa)
- PurM, Phosphoribosylaminoimidazole (AIR) synthetase (COG0150; EC 6.3.3.1): G3M56_RS09460 (WP_164362546.1, 330 aa)
- PurK, Phosphoribosylaminoimidazole carboxylase (NCAIR synthetase) (COG0026; EC 6.3.4.18): G3M56_RS05635 (WP_164362709.1, 387 aa)
- PurE, Phosphoribosylcarboxyaminoimidazole (NCAIR) mutase (COG0041; EC 5.4.99.18): G3M56_RS05630 (WP_164362707.1, 182 aa)
- PurC, Phosphoribosylaminoimidazole-succinocarboxamide (SAICAR) synthase (COG0152; EC 6.3.2.6): G3M56_RS09480 (WP_164362538.1, 240 aa)
- PurB, Adenylosuccinate lyase (COG0015; EC 4.3.2.2): G3M56_RS00355 (WP_235203496.1, 472 aa)
- PurH, Phosphoribosylaminoimidazolecarboxamide formyltransferase (AICAR transformylase) (COG0138; EC 2.1.2.3): G3M56_RS01920 (WP_164365727.1, 1066 aa), G3M56_RS06910 (WP_164361463.1, 511 aa)
- PurA, Adenylosuccinate synthase (COG0104; EC 6.3.4.4): G3M56_RS10825 (WP_164362055.1, 424 aa)
- GuaB, IMP dehydrogenase/GMP reductase (COG0516; EC 1.1.1.205): G3M56_RS05800 (WP_164362760.1, 484 aa)
- GuaA1, GMP synthase, glutamine amidotransferase domain (COG0518; EC 6.3.5.2): G3M56_RS05805 (WP_164362762.1, 507 aa)
- GuaA2, GMP synthase, PP-ATPase domain/subunit (COG0519; EC 6.3.5.2): G3M56_RS05805 (WP_164362762.1, 507 aa)
Not found in this genome: PurT (COG0027), PurS (COG1828), PurP (COG1759), PurO (COG3363)
